UMP biosynthesis via salvage pathway in Iocasia frigidifontis

Class: Pyrimidine metabolism. Proteins placed by automatic annotation (unreviewed entries).

Sub-pathway: UMP from uracil
Step 1 of 1: uracil phosphoribosyltransferase (EC 2.4.2.9). Genes: upp (GM661_02170, A0A8A7K530)
  UMP + diphosphate = 5-phospho-alpha-D-ribose 1-diphosphate + uracil [RHEA:13017]
